Organism: Vibrio hangzhouensis. Proteins placed by automatic annotation (unreviewed entries).

Member: tRNA (guanine(46)-N(7))-methyltransferase (EC 2.1.1.33). Genes: trmB (SAMN04488244_1495, A0A1H6CNP6)
  guanosine(46) in tRNA + S-adenosyl-L-methionine = N(7)-methylguanosine(46) in tRNA + S-adenosyl-L-homocysteine [RHEA:42708]

Pathway: N(7)-methylguanine-tRNA biosynthesis (trna modification) in Vibrio hangzhouensis.
